A6J572
Organism: Rattus norvegicus (translated from human by orthology)
Evidence: text mining, prediction, high-throughput screens or automatic expansion of pathway diagrams; not curated as such by hand
Identifier: A6J572

Text-mined or predicted regulation:
A6IXY6 induces transcription of A6J572 [GEREDB; PMID 15853773]
Transcription factors without a cited paper, each regulates transcription of A6J572: A0A8I5ZMQ8, A6IHU9, E2f4, Egr1, Ets1, Fos, Foxa1, Gata2, Gata3, Hnf4a, Runx1, Spi1, Tfap2c [PAZAR, DoRothEA confidence D]; Cdx2, Hmbox1 [ReMap, DoRothEA confidence D]